S-Adenosyl-L-Methionine Cycle (SMP0509291)

Organism: Escherichia coli (strain ATCC 8739 / DSM 1576 / Crooks)
Category: Metabolite Pathway / Metabolic
Propagated by homology from SMP0002092

Summary
The S-adenosyl-L-methionine cycle starts with S-adenosyl-L-methionine reacting with (a demethylated methyl donor ) dimethylglycine resulting in the release of a hydrogen ion, a betain (a methylated methyl donor) and a S-adenosyl-L-homocysteine. The s-adenosyl-L-homocysteine reacts with a water molecule through a S-adenosylhomocysteine nucleosidase resulting in the release of a adenine and a ribosyl-L-homocysteine. This compound in turn reacts with a s-ribosylhomocysteine lyase resulting in the release of a l-homocysteine and a autoinducer 2. The L-homocysteine reacts with a N5-methyl-tetrahydropteroyl tri-L-glutamate through a methionine synthase resulting in the release of a tetrahydropteroyl tri-L-glutamate and a methione. The methionine in turn reacts with a water molecule and ATP molecule through a methionine adenosyltransferase resulting in the release of a diphosphate, a phosphate and a s-adenosyl-L-methionine.

Genes in the diagram
mtn, luxS, metH, metK

Compounds and other labels in the diagram
5-Methyltetrahydrofolic acid; Adenine; Adenosine triphosphate; autoinducer 2; Dimethylglycine; Homocysteine; Hydrogen Ion; L-Methionine; Phosphate; Pyrophosphate; S-Adenosylhomocysteine; S-Adenosylmethionine;  S-ribosyl-L-homocysteine; Tetrahydrofolic acid; Water

References
PMID 9524204, PMID 8941345, PMID 2157212, PMID 9205837, PMID 9278503, PMID 16738553, PMID 2185137, PMID 2668277, PMID 8369296, PMID 6094561, PMID 8231813